Organism: Charadrius vociferus. Proteins placed by automatic annotation (unreviewed entries).

Member. Genes: N301_16539 (A0A0A0ACX9)
  1D-myo-inositol 3,4-bisphosphate + H2O = 1D-myo-inositol 3-phosphate + phosphate [RHEA:43388]
  1D-myo-inositol 1,3,4-trisphosphate + H2O = 1D-myo-inositol 1,3-bisphosphate + phosphate [RHEA:43392]

Pathway: phosphatidylinositol signaling pathway (signal transduction) in Charadrius vociferus.
